Citrate cycle (TCA cycle) - Prauserella marina
KEGG pathway pmad00020
Organism: Prauserella marina (Prokaryotes > Bacteria > Actinomycetota > Prauserella)
Derived from the reference map by orthology, which does not show that the pathway is active here.
Class: Metabolism > Carbohydrate metabolism

The citrate cycle (TCA cycle, Krebs cycle) is an important aerobic pathway for the final steps of the oxidation of carbohydrates and fatty acids. The cycle starts with acetyl-CoA, the activated form of acetate, derived from glycolysis and pyruvate oxidation for carbohydrates and from beta oxidation of fatty acids. The two-carbon acetyl group in acetyl-CoA is transferred to the four-carbon compound of oxaloacetate to form the six-carbon compound of citrate. In a series of reactions two carbons in citrate are oxidized to CO2 and the reaction pathway supplies NADH for use in the oxidative phosphorylation and other metabolic processes. The pathway also supplies important precursor metabolites including 2-oxoglutarate. At the end of the cycle the remaining four-carbon part is transformed back to oxaloacetate. According to the genome sequence data, many organisms seem to lack genes for the full cycle, but contain genes for specific segments.

Citrate cycle (TCA cycle, Krebs cycle) (module M00009, complete in this genome):
1. Acetyl-CoA + Oxaloacetate <=> Citrate. Citrate + CoA <=> Acetyl-CoA + H2O + Oxaloacetate (R00351, EC 2.3.3.1, 2.3.3.5). Catalysed by citrate synthase: BAY61_27740, BAY61_27795; 2-methylcitrate synthase: BAY61_18610.
2. Citrate <=> Isocitrate. Citrate <=> cis-Aconitate + H2O (R01325, EC 4.2.1.3). Catalysed by aconitate hydratase A / 2-methylisocitrate dehydratase: BAY61_17150. Then: Isocitrate <=> cis-Aconitate + H2O (R01900, EC 4.2.1.3). Catalysed by aconitate hydratase A / 2-methylisocitrate dehydratase: BAY61_17150. Alternatively: Citrate <=> Isocitrate (R01324, EC 4.2.1.3). Catalysed by aconitate hydratase A / 2-methylisocitrate dehydratase: BAY61_17150.
3. Isocitrate => 2-Oxoglutarate. Isocitrate + NADP+ <=> Oxalosuccinate + NADPH + H+ (R01899, EC 1.1.1.42). Catalysed by isocitrate dehydrogenase: BAY61_03335. Then: Oxalosuccinate <=> 2-Oxoglutarate + CO2 (R00268, EC 1.1.1.42). Catalysed by isocitrate dehydrogenase: BAY61_03335. Alternatively: Isocitrate + NADP+ <=> 2-Oxoglutarate + CO2 + NADPH + H+ (R00267, EC 1.1.1.42). Catalysed by isocitrate dehydrogenase: BAY61_03335.
4. 2-Oxoglutarate + Enzyme N6-(lipoyl)lysine => [Dihydrolipoyllysine-residue succinyltransferase] S-succinyldihydrolipoyllysine. 2-Oxoglutarate + Thiamin diphosphate <=> 3-Carboxy-1-hydroxypropyl-ThPP + CO2 (R00621, EC 1.2.4.2). Catalysed by multifunctional 2-oxoglutarate metabolism enzyme: kgd (BAY61_25980). Then: 3-Carboxy-1-hydroxypropyl-ThPP + Enzyme N6-(lipoyl)lysine <=> [Dihydrolipoyllysine-residue succinyltransferase] S-succinyldihydrolipoyllysine + Thiamin diphosphate (R03316, EC 1.2.4.2). Catalysed by multifunctional 2-oxoglutarate metabolism enzyme: kgd. Alternatively: 2-Oxoglutarate + Enzyme N6-(lipoyl)lysine <=> [Dihydrolipoyllysine-residue succinyltransferase] S-succinyldihydrolipoyllysine + CO2 (R01700, EC 1.2.4.2). Catalysed by multifunctional 2-oxoglutarate metabolism enzyme: kgd.
5. [Dihydrolipoyllysine-residue succinyltransferase] S-succinyldihydrolipoyllysine <=> Succinyl-CoA + Enzyme N6-(dihydrolipoyl)lysine. Succinyl-CoA + Enzyme N6-(dihydrolipoyl)lysine <=> CoA + [Dihydrolipoyllysine-residue succinyltransferase] S-succinyldihydrolipoyllysine (R02570, EC 2.3.1.61). Catalysed by multifunctional 2-oxoglutarate metabolism enzyme: kgd.
6. Enzyme N6-(dihydrolipoyl)lysine <=> Enzyme N6-(lipoyl)lysine. Enzyme N6-(dihydrolipoyl)lysine + NAD+ <=> Enzyme N6-(lipoyl)lysine + NADH + H+ (R07618, EC 1.8.1.4). Catalysed by dihydrolipoyl dehydrogenase: BAY61_07460, BAY61_08135, BAY61_14600.
Alternative to steps 4-5: 2-Oxoglutarate <=> Succinyl-CoA. 2 Reduced ferredoxin + Succinyl-CoA + CO2 + 2 H+ <=> 2 Oxidized ferredoxin + 2-Oxoglutarate + CoA (R01197, EC 1.2.7.11, 1.2.7.3). Catalysed by 2-oxoglutarate/2-oxoacid ferredoxin oxidoreductase subunit alpha: BAY61_02245; 2-oxoglutarate/2-oxoacid ferredoxin oxidoreductase subunit beta: BAY61_02240.
7. Succinyl-CoA <=> Succinate. ATP + Succinate + CoA <=> ADP + Orthophosphate + Succinyl-CoA (R00405, EC 6.2.1.5). Catalysed by succinyl-CoA synthetase alpha subunit: BAY61_03240, BAY61_23655; succinyl-CoA synthetase beta subunit: BAY61_03235, BAY61_23650.
8. Succinate <=> Fumarate. Quinone + Succinate <=> Hydroquinone + Fumarate (R02164, EC 1.3.5.1). Catalysed by succinate dehydrogenase flavoprotein subunit: BAY61_03450, BAY61_12345, sdhA (BAY61_18915), BAY61_23710; succinate dehydrogenase iron-sulfur subunit: BAY61_03445, BAY61_18910, BAY61_23705; succinate dehydrogenase cytochrome b subunit: BAY61_03460, BAY61_18920; succinate dehydrogenase membrane anchor subunit: BAY61_03455.
9. Fumarate <=> (S)-Malate. (S)-Malate <=> Fumarate + H2O (R01082, EC 4.2.1.2). Catalysed by fumarate hydratase, class I: BAY61_11050; fumarate hydratase, class II: aspA (BAY61_26565).
10. (S)-Malate <=> Oxaloacetate. (S)-Malate + NAD+ <=> Oxaloacetate + NADH + H+ (R00342, EC 1.1.1.37). Catalysed by malate dehydrogenase: BAY61_10475, BAY61_15355.

Pyruvate oxidation, pyruvate => acetyl-CoA (module M00307, complete in this genome):
1. Pyruvate + Thiamin diphosphate => 2-(alpha-Hydroxyethyl)thiamine diphosphate. Pyruvate + Thiamin diphosphate <=> 2-(alpha-Hydroxyethyl)thiamine diphosphate + CO2 (R00014, EC 1.2.4.1). Catalysed by pyruvate dehydrogenase E1 component subunit alpha: BAY61_14605; pyruvate dehydrogenase E1 component subunit beta: BAY61_14610; pyruvate dehydrogenase E1 component: BAY61_07340.
2. 2-(alpha-Hydroxyethyl)thiamine diphosphate + Enzyme N6-(lipoyl)lysine <=> [Dihydrolipoyllysine-residue acetyltransferase] S-acetyldihydrolipoyllysine + Thiamin diphosphate (R03270, EC 1.2.4.1). Catalysed by pyruvate dehydrogenase E1 component subunit alpha: BAY61_14605; pyruvate dehydrogenase E1 component subunit beta: BAY61_14610; pyruvate dehydrogenase E1 component: BAY61_07340.
3. [Dihydrolipoyllysine-residue acetyltransferase] S-acetyldihydrolipoyllysine <=> Acetyl-CoA + Enzyme N6-(dihydrolipoyl)lysine. Acetyl-CoA + Enzyme N6-(dihydrolipoyl)lysine <=> CoA + [Dihydrolipoyllysine-residue acetyltransferase] S-acetyldihydrolipoyllysine (R02569, EC 2.3.1.12). Catalysed by pyruvate dehydrogenase E2 component (dihydrolipoyllysine-residue acetyltransferase): BAY61_07455, BAY61_07555, BAY61_14615, BAY61_29995.
Alternative to steps 1-3: Pyruvate => Acetyl-CoA. Pyruvate + CoA + NAD+ <=> Acetyl-CoA + CO2 + NADH + H+ (R00209, EC 1.2.1.104). Catalysed by pyruvate dehydrogenase E1 component subunit alpha: BAY61_14605; pyruvate dehydrogenase E1 component subunit beta: BAY61_14610; pyruvate dehydrogenase E1 component: BAY61_07340; dihydrolipoyl dehydrogenase: BAY61_07460, BAY61_08135, BAY61_14600; pyruvate dehydrogenase E2 component (dihydrolipoyllysine-residue acetyltransferase): BAY61_07455, BAY61_07555, BAY61_14615, BAY61_29995. Alternatively: 2 Reduced ferredoxin + Acetyl-CoA + CO2 + 2 H+ <=> 2 Oxidized ferredoxin + Pyruvate + CoA (R01196, EC 1.2.7.11). Catalysed by 2-oxoglutarate/2-oxoacid ferredoxin oxidoreductase subunit alpha: BAY61_02245; 2-oxoglutarate/2-oxoacid ferredoxin oxidoreductase subunit beta: BAY61_02240.
4. Enzyme N6-(dihydrolipoyl)lysine <=> Enzyme N6-(lipoyl)lysine. Reaction R07618 (BAY61_07460, BAY61_08135, BAY61_14600), as in step 6 of module M00009.

Further reactions:
Oxaloacetate => Phosphoenolpyruvate. GTP + Oxaloacetate <=> GDP + Phosphoenolpyruvate + CO2 (R00431, EC 4.1.1.32). Catalysed by phosphoenolpyruvate carboxykinase (GTP): BAY61_12945, BAY61_31295.
Oxaloacetate => Phosphoenolpyruvate. ITP + Oxaloacetate <=> IDP + Phosphoenolpyruvate + CO2 (R00726, EC 4.1.1.32). Catalysed by phosphoenolpyruvate carboxykinase (GTP): BAY61_12945, BAY61_31295.
Pyruvate => Oxaloacetate. ATP + Pyruvate + HCO3- <=> ADP + Orthophosphate + Oxaloacetate (R00344, EC 6.4.1.1). Catalysed by pyruvate carboxylase: BAY61_06495.

Modules complete in this genome:
Citrate cycle, first carbon oxidation, oxaloacetate => 2-oxoglutarate (M00010)
Citrate cycle, second carbon oxidation, 2-oxoglutarate => oxaloacetate (M00011)
Gluconeogenesis, oxaloacetate => fructose-6P (M00003)
Citrate cycle (TCA cycle, Krebs cycle) (M00009)
Pyruvate oxidation, pyruvate => acetyl-CoA (M00307)
Methylcitrate cycle (M00982)
